NADH dehydrogenase in Isoalcanivorax pacificus W11-5

Genome GCF_000299335.2 (Gammaproteobacteria); 1 of 15 orthologous groups present.

- NuoL, Membrane H+-translocase/NADH:ubiquinone oxidoreductase subunit 5 (chain L)/Multisubunit Na+/H+ antiporter, MnhA subunit (COG1009; EC 7.1.1.2): S7S_RS06030 (WP_041025939.1, 767 aa), S7S_RS16675 (WP_008733119.1, 969 aa)
Not found in this genome: NuoB (COG0377), NuoD (COG0649), NuoK (COG0713), NuoA (COG0838), NuoJ (COG0839), NuoC (COG0852), NuoH (COG1005), NuoN (COG1007), NuoM (COG1008), NuoG (COG1034), NuoI (COG1143), NuoF (COG1894), NuoE (COG1905), NDUFA12 (COG3761)
